IMP biosynthesis via de novo pathway in Nereida ignava

Class: Purine metabolism. Proteins placed by automatic annotation (unreviewed entries).

Sub-pathway: IMP from 5-formamido-1-(5-phospho-D-ribosyl)imidazole-4-carboxamide
Step 1 of 1: IMP cyclohydrolase (EC 3.5.4.10); phosphoribosylaminoimidazolecarboxamide formyltransferase (EC 2.1.2.3). Genes: purH (NIG5292_01389, A0A0U1NKV7)
  IMP + H2O = 5-formamido-1-(5-phospho-D-ribosyl)imidazole-4-carboxamide [RHEA:18445]
  (6R)-10-formyltetrahydrofolate + 5-amino-1-(5-phospho-beta-D-ribosyl)imidazole-4-carboxamide = 5-formamido-1-(5-phospho-D-ribosyl)imidazole-4-carboxamide + (6S)-5,6,7,8-tetrahydrofolate [RHEA:22192]

Sub-pathway: N(1)-(5-phospho-D-ribosyl)glycinamide from 5-phospho-alpha-D-ribose 1-diphosphate
Step 1 of 2: amidophosphoribosyltransferase (EC 2.4.2.14). Genes: purF (NIG5292_00674, A0A0U1NJC9)
  5-phospho-beta-D-ribosylamine + L-glutamate + diphosphate = 5-phospho-alpha-D-ribose 1-diphosphate + L-glutamine + H2O [RHEA:14905]
Step 2 of 2: phosphoribosylamine--glycine ligase (EC 6.3.4.13). Genes: purD (NIG5292_00878, A0A0U1NJX2)
  5-phospho-beta-D-ribosylamine + glycine + ATP = N(1)-(5-phospho-beta-D-ribosyl)glycinamide + ADP + phosphate + H(+) [RHEA:17453]

Sub-pathway: N(2)-formyl-N(1)-(5-phospho-D-ribosyl)glycinamide from N(1)-(5-phospho-D-ribosyl)glycinamide (10-formyl THF route)
Step 1 of 1: phosphoribosylglycinamide formyltransferase 1 (EC 2.1.2.2). Genes: purN (NIG5292_00383, A0A0U1NHZ5)
  N(1)-(5-phospho-beta-D-ribosyl)glycinamide + (6R)-10-formyltetrahydrofolate = N(2)-formyl-N(1)-(5-phospho-beta-D-ribosyl)glycinamide + (6S)-5,6,7,8-tetrahydrofolate + H(+) [RHEA:15053]

Sub-pathway: 5-amino-1-(5-phospho-D-ribosyl)imidazole from N(2)-formyl-N(1)-(5-phospho-D-ribosyl)glycinamide
Step 1 of 2: phosphoribosylformylglycinamidine synthase (EC 6.3.5.3). Genes: purS (NIG5292_00373, A0A0U1NHY5), purL (NIG5292_01702, A0A0U1NLN6)
  N(2)-formyl-N(1)-(5-phospho-beta-D-ribosyl)glycinamide + L-glutamine + ATP + H2O = 2-formamido-N(1)-(5-O-phospho-beta-D-ribosyl)acetamidine + L-glutamate + ADP + phosphate + H(+) [RHEA:17129]
Step 1 of 2: phosphoribosylformylglycinamidine synthase (EC 6.3.5.3); glutaminase (EC 3.5.1.2). Genes: purQ (NIG5292_00372, A0A0U1NHY8)
  N(2)-formyl-N(1)-(5-phospho-beta-D-ribosyl)glycinamide + L-glutamine + ATP + H2O = 2-formamido-N(1)-(5-O-phospho-beta-D-ribosyl)acetamidine + L-glutamate + ADP + phosphate + H(+) [RHEA:17129]
  L-glutamine + H2O = L-glutamate + NH4(+) [RHEA:15889]
Step 2 of 2: phosphoribosylformylglycinamidine cyclo-ligase (EC 6.3.3.1). Genes: purM (NIG5292_00384, A0A0U1NHZ8)
  2-formamido-N(1)-(5-O-phospho-beta-D-ribosyl)acetamidine + ATP = 5-amino-1-(5-phospho-beta-D-ribosyl)imidazole + ADP + phosphate + H(+) [RHEA:23032]

Sub-pathway: 5-amino-1-(5-phospho-D-ribosyl)imidazole-4-carboxylate from 5-amino-1-(5-phospho-D-ribosyl)imidazole (N5-CAIR route)
Step 1 of 2: 5-(carboxyamino)imidazole ribonucleotide synthase (EC 6.3.4.18). Genes: purK (NIG5292_02084, A0A0U1NMU6)
  5-amino-1-(5-phospho-beta-D-ribosyl)imidazole + hydrogencarbonate + ATP = 5-carboxyamino-1-(5-phospho-D-ribosyl)imidazole + ADP + phosphate + 2 H(+) [RHEA:19317]
Step 2 of 2: 5-(carboxyamino)imidazole ribonucleotide mutase (EC 5.4.99.18). Genes: purE (NIG5292_02085, A0A0U1NMU0)
  5-carboxyamino-1-(5-phospho-D-ribosyl)imidazole + H(+) = 5-amino-1-(5-phospho-D-ribosyl)imidazole-4-carboxylate [RHEA:13193]

Sub-pathway: 5-amino-1-(5-phospho-D-ribosyl)imidazole-4-carboxamide from 5-amino-1-(5-phospho-D-ribosyl)imidazole-4-carboxylate
Step 1 of 2: phosphoribosylaminoimidazolesuccinocarboxamide synthase (EC 6.3.2.6). Genes: purC (NIG5292_00374, A0A0U1NHY4)
  5-amino-1-(5-phospho-D-ribosyl)imidazole-4-carboxylate + L-aspartate + ATP = (2S)-2-[5-amino-1-(5-phospho-beta-D-ribosyl)imidazole-4-carboxamido]succinate + ADP + phosphate + 2 H(+) [RHEA:22628]
Step 2 of 2: adenylosuccinate lyase (EC 4.3.2.2). Genes: purB (NIG5292_00181, A0A0U1NHE0)
  (2S)-2-[5-amino-1-(5-phospho-beta-D-ribosyl)imidazole-4-carboxamido]succinate = 5-amino-1-(5-phospho-beta-D-ribosyl)imidazole-4-carboxamide + fumarate [RHEA:23920]
  N(6)-(1,2-dicarboxyethyl)-AMP = fumarate + AMP [RHEA:16853]
